spermine biosynthesis

Organism: Volvox carteri
Source: VcarteriCyc enzyme list, placed on PMN pathways by enzyme name (computationally predicted pathway/genome database)

Reactions in order:
1. S-adenosyl-L-methionine + H+ => S-adenosyl 3-(methylsulfanyl)propylamine + CO2 (EC 4.1.1.50; SAMDECARB-RXN)
   enzyme: S-adenosylmethionine decarboxylase, encoded by Vocar.0047s0008
2. spermidine + S-adenosyl 3-(methylsulfanyl)propylamine => H+ + spermine + S-methyl-5'-thioadenosine (EC 2.5.1.22; SPERMINE-SYNTHASE-RXN)
   no enzyme is linked to this step in the database

Genes (1): Vocar.0047s0008

Identifier: ARGSPECAT-PWY
Pathway class: Amide, Amidine, Amine, and Polyamine Biosynthesis
Part of: superpathway of polyamine biosynthesis
Linked pathways: spermine -> β-alanine biosynthesis; S-adenosyl-L-methionine -> S-adenosyl-L-methionine biosynthesis; spermidine -> spermidine biosynthesis I
Evidence in the reference record: experimental
References: PMID 3157043, 9573363

Summary (from the reference record of this pathway):
General Information: The polyamines (the most common of which are putrescine, spermidine and spermine) are a group of positively charged organic polycations that are involved in many biological processes, including binding to nucleic acids, stabilizing membranes, and stimulating several enzymes. In plants, polyamines have been involved in senescence and morphogenesis [PMID 11537482]. Their specific molecular functions in vivo are however not yet fully understood. putrescine and spermidine are found in all life forms, and spermine is found mostly in eukaryotes. spermine is formed by the addition of a propylamine moiety to spermidine, catalyzed by an aminopropyltransferase termed spermine synthase. The propylamine group is transferred from S-adenosyl 3-(methylthio)propylamine, which is produced by the action of the pyruvoyl-containing enzyme adenosylmethionine decarboxylase. The other product of the aminopropyltransferase reaction is S-methyl-5'-thioadenosine (MTA), which is recycled back to L-methionine.
